Organism: Martinezella jaguaris. Proteins placed by automatic annotation (unreviewed entries).

Other members. Genes: CCGE525_11960 (A0A387FJA8), acpP (CCGE525_07340, A0A387FRF3)

Pathway: KDO(2)-lipid A biosynthesis (glycolipid biosynthesis) in Martinezella jaguaris.
